Organism: Gossypium hirsutum
Source: MapMan bin assignment (PLAZA 5.0)

Genes assigned to this bin (2):
- Gohir.A05G357600
- Gohir.D04G056500

MapMan bin: Cell cycle organisation > mitosis and meiosis > meiotic recombination > meiotic crossover > class I interference-sensitive crossover pathway > DNA helicase (RCK/MER3)
Identifier: 13.3.5.5.1.1
Parent bin: Cell cycle organisation > mitosis and meiosis > meiotic recombination > meiotic crossover > class I interference-sensitive crossover pathway
